TRNA-queuosine biosynthesis in Ereboglobus luteus

Class: tRNA modification. Proteins placed by automatic annotation (unreviewed entries).

Member: preQ1 synthase (EC 1.7.1.13). Genes: queF (CKA38_06170, A0A2U8E228)
  7-aminomethyl-7-carbaguanine + 2 NADP(+) = 7-cyano-7-carbaguanine + 2 NADPH + 3 H(+) [RHEA:13409]
Member: tRNA-guanosine(34) preQ1 transglycosylase (EC 2.4.2.29). Genes: tgt (CKA38_03525, A0A2U8E1N7)
  7-aminomethyl-7-carbaguanine + guanosine(34) in tRNA = 7-aminomethyl-7-carbaguanosine(34) in tRNA + guanine [RHEA:24104]
Member: S-adenosylmethionine:tRNA ribosyltransferase-isomerase (EC 2.4.99.17). Genes: queA (CKA38_13945, A0A2U8E5S4)
  7-aminomethyl-7-carbaguanosine(34) in tRNA + S-adenosyl-L-methionine = epoxyqueuosine(34) in tRNA + adenine + L-methionine + 2 H(+) [RHEA:32155]
